Menaquinone biosynthesis in Flavivirga eckloniae ECD14

Genome GCF_002886045.1 (Bacteroidota); 7 of 12 orthologous groups present.

- MenF, Isochorismate synthase (COG1169; EC 5.4.4.2): C1H87_RS21835 (WP_102757854.1, 375 aa)
  chorismate = isochorismate
- MenD, 2-succinyl-5-enolpyruvyl-6-hydroxy-3-cyclohexene-1-carboxylate synthase (COG1165; EC 2.2.1.9): C1H87_RS21845 (WP_102757856.1, 584 aa)
  isochorismate + 2-oxoglutarate + H(+) = 5-enolpyruvoyl-6-hydroxy-2-succinyl-cyclohex-3-ene-1-carboxylate + CO2
- MenH, 2-succinyl-6-hydroxy-2,4-cyclohexadiene-1-carboxylate synthase (COG0596; EC 4.2.99.20): C1H87_RS00770 (WP_158655075.1, 347 aa), C1H87_RS07530 (WP_102755225.1, 254 aa), C1H87_RS07895 (WP_102755289.1, 272 aa), C1H87_RS09120 (WP_102755507.1, 254 aa), C1H87_RS11190 (WP_102755893.1, 259 aa), C1H87_RS12395 (WP_199769287.1, 281 aa), C1H87_RS14335 (WP_102756471.1, 259 aa), C1H87_RS17505 (WP_102757055.1, 275 aa), C1H87_RS18255 (WP_102757196.1, 238 aa), C1H87_RS18265 (WP_199769304.1, 321 aa), C1H87_RS21690 (WP_102757826.1, 285 aa), C1H87_RS22980 (WP_158655342.1, 301 aa)
  5-enolpyruvoyl-6-hydroxy-2-succinyl-cyclohex-3-ene-1-carboxylate = (1R,6R)-6-hydroxy-2-succinyl-cyclohexa-2,4-diene-1-carboxylate + pyruvate
- MenE/FadK, O-succinylbenzoic acid-CoA ligase (COG0318; EC 6.2.1.26): C1H87_RS00360 (WP_102753909.1, 500 aa), C1H87_RS23055 (WP_102758082.1, 361 aa)
  2-succinylbenzoate + ATP + CoA = 2-succinylbenzoyl-CoA + AMP + diphosphate
- MenB, 1,4-dihydroxy-2-naphthoyl-CoA synthase (COG0447; EC 4.1.3.36): C1H87_RS23030 (WP_102758077.1, 279 aa)
  2-succinylbenzoyl-CoA + H(+) = 1,4-dihydroxy-2-naphthoyl-CoA + H2O
- FadM, 1,4-dihydroxy-2-naphthoyl-CoA hydrolase (COG0824; EC 3.1.2.28): C1H87_RS02110 (WP_233783301.1, 164 aa), C1H87_RS03585 (WP_102754505.1, 132 aa), C1H87_RS13095 (WP_233783125.1, 147 aa)
  1,4-dihydroxy-2-naphthoyl-CoA + H2O = 1,4-dihydroxy-2-naphthoate + CoA + H(+)
- MenA, 1,4-dihydroxy-2-naphthoate polyprenyltransferase (COG1575; EC 2.5.1.74): C1H87_RS23035 (WP_102758078.1, 300 aa)
  an all-trans-polyprenyl diphosphate + 1,4-dihydroxy-2-naphthoate + H(+) = a 2-demethylmenaquinol + CO2 + diphosphate
Not found in this genome: MenC (COG1441), MqnA (COG1427), Add (COG1816), MtnN (COG0775), MqnD (COG2107)
